MapMan bin: Enzyme classification > EC_1 oxidoreductases > EC_1.1 oxidoreductase acting on CH-OH group of donor
Species: Vaccinium macrocarpon
Database: MapMan bin assignment (PLAZA 5.0)
Identifier: 50.1.1
Parent bin: Enzyme classification > EC_1 oxidoreductases

Genes assigned to this bin (95):
vmacro13314, vmacro11303, vmacro21534, vmacro15601, vmacro07523, vmacro11978, vmacro10753, vmacro08375, vmacro03359, vmacro15603, vmacro07048, vmacro10855, vmacro08374, vmacro15602, vmacro16999, vmacro03448, vmacro03358, vmacro13318, vmacro03474, vmacro08914, vmacro15607, vmacro03360, vmacro18970, vmacro21062, vmacro20186,
vmacro11472, vmacro03357, vmacro15615, vmacro05716, vmacro18266, vmacro15056, vmacro17160, vmacro20187, vmacro00687, vmacro00908, vmacro03438, vmacro15616, vmacro13316, vmacro08636, vmacro21769, vmacro06813, vmacro10791, vmacro14292, vmacro13317, vmacro13030, vmacro13026, vmacro01002, vmacro03451, vmacro07524, vmacro07525,
vmacro01201, vmacro14605, vmacro08657, vmacro19109, vmacro08372, vmacro10751, vmacro03387, vmacro03450, vmacro13315, vmacro15611, vmacro14672, vmacro15710, vmacro11302, vmacro00907, vmacro18596, vmacro21061, vmacro18652, vmacro15609, vmacro20481, vmacro18514, vmacro13029, vmacro21063, vmacro04011, vmacro03449, vmacro15521,
vmacro15605, vmacro11980, vmacro15610, vmacro05893, vmacro15058, vmacro09442, vmacro11982, vmacro07049, vmacro13027, vmacro03439, vmacro15714, vmacro20267, vmacro14559, vmacro00631, vmacro16763, vmacro17033, vmacro03437, vmacro07522, vmacro21864, vmacro15599
